# Amino acid metabolism > degradation > gamma-aminobutyrate (GABA) > succinate formation

Organism: Utricularia gibba
Source: MapMan bin assignment (PLAZA 5.0)

Amino acid metabolism > degradation > gamma-aminobutyrate (GABA) > succinate formation > NAD-dependent succinic semialdehyde dehydrogenase (2):
- unitig_26.g10057
- unitig_749.g13692

Identifier: 4.2.2.2
Parent bin: Amino acid metabolism > degradation > gamma-aminobutyrate (GABA)
Child terms with annotated genes: Amino acid metabolism > degradation > gamma-aminobutyrate (GABA) > succinate formation > NAD-dependent succinic semialdehyde dehydrogenase (2)
